A KEGG organism pathway
Organism: Spiroplasma monobiae (Prokaryotes > Bacteria > Mycoplasmatota > Spiroplasma)
Derived from the reference map by orthology, which does not show that the pathway is active here.
Only part of this genome's gene assignments is listed here.

## Reaction sequence 1
(1) alpha-D-Glucose => alpha-D-Glucose 6-phosphate. ATP + alpha-D-Glucose <=> ADP + alpha-D-Glucose 6-phosphate (R01786, EC 2.7.1.2). Catalysed by glucokinase: glk (SMONO_v1c01880), glk (SMONO_v1c05260).
(2) alpha-D-Glucose 6-phosphate <=> D-Fructose 6-phosphate (R13199, EC 5.3.1.9). Catalysed by glucose-6-phosphate isomerase: pgi (SMONO_v1c06170).
(3) D-Fructose 6-phosphate => D-Fructose 1,6-bisphosphate. ATP + D-Fructose 6-phosphate <=> ADP + D-Fructose 1,6-bisphosphate (R00756, EC 2.7.1.11). Catalysed by 6-phosphofructokinase 1: pfkA (SMONO_v1c01800).
(4) D-Fructose 1,6-bisphosphate <=> Glycerone phosphate + D-Glyceraldehyde 3-phosphate (R01068, EC 4.1.2.13). Catalysed by fructose-bisphosphate aldolase, class II: fbaA (SMONO_v1c07800).
(5) Glycerone phosphate <=> D-Glyceraldehyde 3-phosphate. D-Glyceraldehyde 3-phosphate <=> Glycerone phosphate (R01015, EC 5.3.1.1). Catalysed by triosephosphate isomerase (TIM): tpiA (SMONO_v1c01520).
(6) D-Glyceraldehyde 3-phosphate <=> 3-Phospho-D-glyceroyl phosphate. D-Glyceraldehyde 3-phosphate + Orthophosphate + NAD+ <=> 3-Phospho-D-glyceroyl phosphate + NADH + H+ (R01061, EC 1.2.1.12). Catalysed by glyceraldehyde 3-phosphate dehydrogenase (phosphorylating): gap (SMONO_v1c06770).
(7) 3-Phospho-D-glyceroyl phosphate <=> 3-Phospho-D-glycerate. ATP + 3-Phospho-D-glycerate <=> ADP + 3-Phospho-D-glyceroyl phosphate (R01512, EC 2.7.2.3). Catalysed by phosphoglycerate kinase: pgk (SMONO_v1c06750).
(8) 3-Phospho-D-glycerate <=> 2-Phospho-D-glycerate. 2-Phospho-D-glycerate <=> 3-Phospho-D-glycerate (R01518, EC 5.4.2.12). Catalysed by 2,3-bisphosphoglycerate-independent phosphoglycerate mutase: gpmI (SMONO_v1c01540).
(9) 2-Phospho-D-glycerate <=> Phosphoenolpyruvate. 2-Phospho-D-glycerate <=> Phosphoenolpyruvate + H2O (R00658, EC 4.2.1.11). Catalysed by enolase 1/2/3: eno (SMONO_v1c01760).
(10) Phosphoenolpyruvate => Pyruvate. ATP + Pyruvate <=> ADP + Phosphoenolpyruvate (R00200, EC 2.7.1.40). Catalysed by pyruvate kinase: pyk (SMONO_v1c01810).

## Reaction sequence 2
(1) Pyruvate + Thiamin diphosphate => 2-(alpha-Hydroxyethyl)thiamine diphosphate. Pyruvate + Thiamin diphosphate <=> 2-(alpha-Hydroxyethyl)thiamine diphosphate + CO2 (R00014, EC 1.2.4.1). Catalysed by pyruvate dehydrogenase E1 component subunit alpha: pdhA (SMONO_v1c01230); pyruvate dehydrogenase E1 component subunit beta: pdhB (SMONO_v1c01240).
(2) 2-(alpha-Hydroxyethyl)thiamine diphosphate + Enzyme N6-(lipoyl)lysine <=> [Dihydrolipoyllysine-residue acetyltransferase] S-acetyldihydrolipoyllysine + Thiamin diphosphate (R03270, EC 1.2.4.1). Catalysed by pyruvate dehydrogenase E1 component subunit alpha: pdhA; pyruvate dehydrogenase E1 component subunit beta: pdhB.
(3) [Dihydrolipoyllysine-residue acetyltransferase] S-acetyldihydrolipoyllysine <=> Acetyl-CoA + Enzyme N6-(dihydrolipoyl)lysine. Acetyl-CoA + Enzyme N6-(dihydrolipoyl)lysine <=> CoA + [Dihydrolipoyllysine-residue acetyltransferase] S-acetyldihydrolipoyllysine (R02569, EC 2.3.1.12). Catalysed by pyruvate dehydrogenase E2 component (dihydrolipoyllysine-residue acetyltransferase): pdhC (SMONO_v1c01250).
* Alternative to steps 1-3: Pyruvate => Acetyl-CoA. Pyruvate + CoA + NAD+ <=> Acetyl-CoA + CO2 + NADH + H+ (R00209, EC 1.2.1.104). Catalysed by pyruvate dehydrogenase E1 component subunit alpha: pdhA; pyruvate dehydrogenase E1 component subunit beta: pdhB; dihydrolipoyl dehydrogenase: pdhD (SMONO_v1c01260); pyruvate dehydrogenase E2 component (dihydrolipoyllysine-residue acetyltransferase): pdhC.
(4) Enzyme N6-(dihydrolipoyl)lysine <=> Enzyme N6-(lipoyl)lysine. Enzyme N6-(dihydrolipoyl)lysine + NAD+ <=> Enzyme N6-(lipoyl)lysine + NADH + H+ (R07618, EC 1.8.1.4). Catalysed by dihydrolipoyl dehydrogenase: pdhD.

## Further reactions
* D-Fructose 1,6-bisphosphate => D-Fructose 6-phosphate. D-Fructose 1,6-bisphosphate + H2O <=> D-Fructose 6-phosphate + Orthophosphate (R00762, EC 3.1.3.11). Catalysed by fructose-1,6-bisphosphatase II: glpX (SMONO_v1c02340).
* beta-D-Glucose => beta-D-Glucose 6-phosphate. ATP + beta-D-Glucose <=> ADP + beta-D-Glucose 6-phosphate (R01600, EC 2.7.1.2). Catalysed by glucokinase: glk.
* alpha-D-Glucose 6-phosphate <=> beta-D-Glucose 6-phosphate (R02739, EC 5.3.1.9). Catalysed by glucose-6-phosphate isomerase: pgi.
* alpha-D-Glucose 6-phosphate <=> beta-D-Fructose 6-phosphate (R02740, EC 5.3.1.9). Catalysed by glucose-6-phosphate isomerase: pgi.
* D-Glyceraldehyde 3-phosphate => 3-Phospho-D-glycerate. D-Glyceraldehyde 3-phosphate + NADP+ + H2O <=> 3-Phospho-D-glycerate + NADPH + H+ (R01058, EC 1.2.1.9). Catalysed by glyceraldehyde-3-phosphate dehydrogenase (NADP+): gapN (SMONO_v1c06130).
* (S)-Lactate <=> Pyruvate. (S)-Lactate + NAD+ <=> Pyruvate + NADH + H+ (R00703, EC 1.1.1.27). Catalysed by L-lactate dehydrogenase: ldh (SMONO_v1c07120).
* D-Glucose 1-phosphate <=> alpha-D-Glucose 6-phosphate (R00959, EC 5.4.2.2). Catalysed by phosphoglucomutase: manB (SMONO_v1c02590).
* D-Glucose => alpha-D-Glucose 6-phosphate. Protein N(pi)-phospho-L-histidine + D-Glucose <=> Protein histidine + alpha-D-Glucose 6-phosphate (R02738, EC 2.7.1.199). Catalysed by sugar PTS system EIIA component: crr (SMONO_v1c01070); glucose PTS system EIICB or EIICBA component: ptsG (SMONO_v1c01610), ptsG (SMONO_v1c03900).
* Salicin => Salicin 6-phosphate. Protein N(pi)-phospho-L-histidine + Salicin <=> Protein histidine + Salicin 6-phosphate (R04394, EC 2.7.1.-). Catalysed by sugar PTS system EIIA component: crr.
* Salicin 6-phosphate => beta-D-Glucose 6-phosphate. Salicin 6-phosphate + H2O <=> Salicyl alcohol + beta-D-Glucose 6-phosphate (R05134, EC 3.2.1.86). Catalysed by 6-phospho-beta-glucosidase: SMONO_v1c04650, bglA (SMONO_v1c04690).
* Arbutin => Arbutin 6-phosphate. Protein N(pi)-phospho-L-histidine + Arbutin <=> Protein histidine + Arbutin 6-phosphate (R05132, EC 2.7.1.-). Catalysed by sugar PTS system EIIA component: crr.
* Arbutin 6-phosphate => beta-D-Glucose 6-phosphate. Arbutin 6-phosphate + H2O <=> Hydroquinone + beta-D-Glucose 6-phosphate (R05133, EC 3.2.1.86). Catalysed by 6-phospho-beta-glucosidase: SMONO_v1c04650, bglA.

This pathway is Glycolysis / Gluconeogenesis - Spiroplasma monobiae.
KEGG pathway smoo00010
Class: Metabolism > Carbohydrate metabolism

## Modules complete in this genome
* Glycolysis, core module involving three-carbon compounds (M00002)
* Glycolysis (Embden-Meyerhof pathway), glucose => pyruvate (M00001)
* Pyruvate oxidation, pyruvate => acetyl-CoA (M00307)
